KDO(2)-lipid A biosynthesis in Nitrosomonas europaea ATCC 19718

Class: Glycolipid biosynthesis. Proteins placed by automatic annotation (unreviewed entries).

Other members. Genes: acpP (NE1649, Q82U57)
